Complex: Predicted complex NME6-PIGY-ZNF385C
Organism: Homo sapiens
Complex Portal accession: CPX-12597

Components:
- NME6 (Nucleoside diphosphate kinase 6, mitochondrial, UniProt O75414)
- PIGY (Phosphatidylinositol N-acetylglucosaminyltransferase subunit Y, UniProt Q3MUY2)
- ZNF385C (Zinc finger protein 385C, UniProt Q66K41)

hu.MAP: huMAP3_13453.1
Evidence: machine learning method evidence used in automatic assertion (ECO:0008004)